A KEGG organism pathway
Organism: Desulfosudis oleivorans (Prokaryotes > Bacteria > Thermodesulfobacteriota > Desulfosudis)
Derived from the reference map by orthology, which does not show that the pathway is active here.

Reactions:
  Pyruvate <=> Acetyl-CoA. 2 Reduced ferredoxin + Acetyl-CoA + CO2 + 2 H+ <=> 2 Oxidized ferredoxin + Pyruvate + CoA (R01196, EC 1.2.7.1, 1.2.7.11). Catalysed by pyruvate ferredoxin oxidoreductase alpha subunit: Dole_1392; pyruvate ferredoxin oxidoreductase beta subunit: Dole_1391; pyruvate ferredoxin oxidoreductase delta subunit: Dole_1393; pyruvate ferredoxin oxidoreductase gamma subunit: Dole_1394; 2-oxoglutarate/2-oxoacid ferredoxin oxidoreductase subunit alpha: Dole_1065, Dole_3021; 2-oxoglutarate/2-oxoacid ferredoxin oxidoreductase subunit beta: Dole_1066, Dole_3020; pyruvate-ferredoxin/flavodoxin oxidoreductase: Dole_1453.
  Pyruvate <=> Acetyl-CoA. Pyruvate + CoA + Oxidized flavodoxin <=> Acetyl-CoA + CO2 + Reduced flavodoxin (R10866, EC 1.2.8.1). Catalysed by pyruvate-ferredoxin/flavodoxin oxidoreductase: Dole_1453.
  Pyruvate <=> Phosphoenolpyruvate. ATP + Pyruvate + Orthophosphate <=> AMP + Phosphoenolpyruvate + Diphosphate (R00206, EC 2.7.9.1). Catalysed by pyruvate, orthophosphate dikinase: Dole_0221, Dole_2657.
  Oxaloacetate <=> (S)-Malate. (S)-Malate + NAD+ <=> Oxaloacetate + NADH + H+ (R00342, EC 1.1.1.37). Catalysed by malate dehydrogenase: Dole_2374.
  Pyruvate <=> Phosphoenolpyruvate. ATP + Pyruvate + H2O <=> AMP + Phosphoenolpyruvate + Orthophosphate (R00199, EC 2.7.9.2). Catalysed by pyruvate, water dikinase: Dole_1355, Dole_2393.
  Phosphoenolpyruvate => Pyruvate. ATP + Pyruvate <=> ADP + Phosphoenolpyruvate (R00200, EC 2.7.1.40). Catalysed by pyruvate kinase: Dole_2125.
  Acetyl phosphate => Acetate. Acetyl phosphate + H2O <=> Acetate + Orthophosphate (R00317, EC 3.6.1.7). Catalysed by acylphosphatase: Dole_1716.
  Acetate <=> Acetyl-CoA. ATP + Acetate + CoA <=> ADP + Acetyl-CoA + Orthophosphate (R00229, EC 6.2.1.13). Catalysed by acetate---CoA ligase (ADP-forming) subunit alpha: Dole_0138; acetate---CoA ligase (ADP-forming) subunit beta: Dole_0137; acetate---CoA ligase (ADP-forming): Dole_3063.
  Acetate <=> Acetyl adenylate. ATP + Acetate <=> Diphosphate + Acetyl adenylate (R00316, EC 6.2.1.1). Catalysed by acetyl-CoA synthetase: Dole_1973, Dole_1975.
  Acetyl adenylate <=> Acetyl-CoA. Acetyl adenylate + CoA <=> AMP + Acetyl-CoA (R00236, EC 6.2.1.1). Catalysed by acetyl-CoA synthetase: Dole_1973, Dole_1975.
  Acetyl-CoA => Acetoacetyl-CoA. 2 Acetyl-CoA <=> CoA + Acetoacetyl-CoA (R00238, EC 2.3.1.9). Catalysed by acetyl-CoA C-acetyltransferase: Dole_0671, Dole_1476, Dole_1551, Dole_1778, Dole_2160, Dole_2187.
  Pyruvate => Oxaloacetate. ATP + Pyruvate + HCO3- <=> ADP + Orthophosphate + Oxaloacetate (R00344, EC 6.4.1.1). Catalysed by pyruvate carboxylase subunit B: Dole_0075.
  Acetyl-CoA => Malonyl-CoA. ATP + Acetyl-CoA + HCO3- <=> ADP + Orthophosphate + Malonyl-CoA (R00742, EC 6.4.1.2). Catalysed by acetyl-CoA carboxylase, biotin carboxylase subunit: Dole_2179.
  Acetyl-CoA => alpha-Isopropylmalate. alpha-Isopropylmalate + CoA <=> Acetyl-CoA + 3-Methyl-2-oxobutanoic acid + H2O (R01213, EC 2.3.3.13). Catalysed by 2-isopropylmalate synthase: Dole_2040, Dole_2041.
  Phosphoenolpyruvate => Pyruvate. Nucleoside triphosphate + Pyruvate <=> NDP + Phosphoenolpyruvate (R02320, EC 2.7.1.40). Catalysed by pyruvate kinase: Dole_2125.
  Oxaloacetate <=> Phosphoenolpyruvate. GTP + Oxaloacetate <=> GDP + Phosphoenolpyruvate + CO2 (R00431, EC 4.1.1.32). Catalysed by phosphoenolpyruvate carboxykinase (GTP): Dole_0376.
  Oxaloacetate <=> Phosphoenolpyruvate. ITP + Oxaloacetate <=> IDP + Phosphoenolpyruvate + CO2 (R00726, EC 4.1.1.32). Catalysed by phosphoenolpyruvate carboxykinase (GTP): Dole_0376.
  Oxaloacetate => Pyruvate. Oxaloacetate + 2 Sodium cation <=> Pyruvate + CO2 + 2 Sodium cation (R12212, EC 7.2.4.2). Catalysed by carboxybiotin decarboxylase: Dole_2282.
  (S)-Malate <=> Fumarate. (S)-Malate <=> Fumarate + H2O (R01082, EC 4.2.1.2). Catalysed by fumarate hydratase, class I: Dole_0693.
  (S)-Lactate <=> (R)-Lactate (R01450, EC 5.1.2.1). Catalysed by lactate racemase: Dole_2523.
  (R)-S-Lactoylglutathione => (R)-Lactate. (R)-S-Lactoylglutathione + H2O <=> Glutathione + (R)-Lactate (R01736, EC 3.1.2.6). Catalysed by hydroxyacylglutathione hydrolase: Dole_0028, Dole_2072, Dole_2260.

Name of this pathway: Pyruvate metabolism - Desulfosudis oleivorans
KEGG pathway dol00620
Class: Metabolism > Carbohydrate metabolism

Modules complete in this genome:
  Pyruvate oxidation, pyruvate => acetyl-CoA (M00307)
